# T cell receptor signaling pathway - Antechinus flavipes (yellow-footed antechinus)
KEGG pathway afz04660
Organism: Antechinus flavipes (yellow-footed antechinus) (Eukaryotes > Animals > Mammals > other Metatheria)
Projected from a reference pathway through KEGG orthologs, so not all of it need apply to this organism.
Class: Organismal Systems > Immune system

Activation of T lymphocytes is a key event for an efficient response of the immune system. It requires the involvement of the T-cell receptor (TCR) as well as costimulatory molecules such as CD28. Engagement of these receptors through the interaction with a foreign antigen associated with major histocompatibility complex molecules and CD28 counter-receptors B7.1/B7.2, respectively, results in a series of signaling cascades. These cascades comprise an array of protein-tyrosine kinases, phosphatases, GTP-binding proteins and adaptor proteins that regulate generic and specialised functions, leading to T-cell proliferation, cytokine production and differentiation into effector cells.

[Interactions and regulation (reference wiring, genes placed by orthology)]
  PTPRC activates LCK and FYN by dephosphorylation.
  FYN activates LCK and 127545311 [ZAP70] by phosphorylation.
  LCK activates 127545311 [ZAP70] by phosphorylation.
  127545311 [ZAP70] binds CD247 and DLG1.
  127545311 [ZAP70] activates MAPK11 group (MAPK11, MAPK12, MAPK13, MAPK14), LAT and LCP2 by phosphorylation.
  CD247 binds FYN (phosphorylation).
  DLG1 binds MAPK11 group.
  MAPK11 group indirectly activates NFATC2/NFATC1/NFATC3.
  NFATC2/NFATC1/NFATC3 induces expression of 127541142 [IL2], IL5, IL10, IFNG, TNF and CDK4.
  LAT binds GRAP2.
  GRAP2 binds LCP2.
  CD4/CD8A/CD8B binds LCK.
  CBLB inhibits LCK and FYN by ubiquitination.
  CBLB inhibits 127545311 [ZAP70] by ubiquitination.
  NCK1/NCK2 binds LCP2.
  NCK1/NCK2 activates PAK1 group (PAK1, PAK2, PAK3, PAK4, PAK5, PAK6) by phosphorylation.
  GRB2 binds LAT.
  GRB2 activates SOS2/SOS1.
  SOS2/SOS1 activates RASGRP1.
  RASGRP1 activates HRAS group (HRAS, KRAS, NRAS, 127564364 [KRAS], 127564665 [KRAS], 127564858 [KRAS], 127564890 [KRAS], 127564892 [KRAS], 127541495 [KRAS], 127537819 [KRAS], 127537860 [KRAS], 127538037 [KRAS], 127538119 [KRAS], 127538128 [KRAS], 127538787 [KRAS], 127538953 [KRAS], 127539191 [KRAS], 127539349 [KRAS], 127539435 [KRAS], 127539441 [KRAS], 127541494 [NRAS], 127538788 [NRAS], 127538790 [NRAS], 127538791 [NRAS], 127538792 [NRAS], 127538794 [NRAS]).
  HRAS group acts indirectly on FOS/JUN.
  HRAS group activates RAF1.
  RAF1 activates MAP2K1/MAP2K2 by phosphorylation.
  MAP2K1/MAP2K2 activates MAPK3/MAPK1 by phosphorylation.
  MAPK3/MAPK1 activates FOS/JUN by phosphorylation.
  FOS/JUN induces expression of 127541142 [IL2], IL5, IL10, IFNG, TNF and CDK4.
  ITK/TEC binds LCP2.
  ITK/TEC activates VAV2/VAV1/VAV3 and PLCG1 by phosphorylation.
  VAV2/VAV1/VAV3 binds LCP2.
  VAV2/VAV1/VAV3 activates CDC42 group (CDC42, RHOA, 127564730 [CDC42], 127541249 [RHOA], 127549354 [RHOA]).
  PLCG1 binds LCP2 and LAT.
  PLCG1 is linked to PRKCQ and RASGRP1 via Diacylglycerol.
  PLCG1 activates D-myo-Inositol 1,4,5-trisphosphate.
  PRKCQ activates MAP3K7.
  PRKCQ activates CARD11 by phosphorylation.
  MAP3K7 activates IKBKB by phosphorylation.
  IKBKB phosphorylates NFKBIB/NFKBIA/NFKBIE.
  NFKBIB/NFKBIA/NFKBIE dissociates from NFKB1/RELA.
  NFKB1/RELA induces expression of 127541142 [IL2], IL5, IL10, IFNG, TNF and CDK4.
  Calcium cation activates PPP3CB group (PPP3CB, PPP3CC, PPP3CA, PPP3R1).
  PPP3CB group activates NFATC2/NFATC1/NFATC3 by dephosphorylation.
  PTPN6/PTPN11/127556035 [PTPN11] binds PDCD1 and CTLA4.
  PTPN6/PTPN11/127556035 [PTPN11] inhibits 127545311 [ZAP70], CD247 and PIK3CD group (PIK3CD, PIK3CA, PIK3CB, PIK3R3, PIK3R1, PIK3R2) by dephosphorylation.
  PDCD1 activates PPP2CA group (PPP2CA, PPP2CB, PPP2R1A, PPP2R1B, PPP2R2B, PPP2R2D, PPP2R2A, PPP2R2C, PPP2R3C, PPP2R3B, PPP2R3A, PPP2R5A, PPP2R5E, PPP2R5C, PPP2R5B, PPP2R5D, 127539655 [PPP2C]).
  PPP2CA group inhibits AKT1/AKT2/AKT3 by dephosphorylation.
  AKT1/AKT2/AKT3 inhibits GSK3B by phosphorylation.
  AKT1/AKT2/AKT3 activates MAP3K8 by phosphorylation.
  MAP3K8 activates MAP3K14 by phosphorylation.
  MAP3K14 activates the complex of IKBKB + IKBKG by phosphorylation.
  GSK3B inhibits NFATC2/NFATC1/NFATC3 by phosphorylation.
  PIK3CD group is linked to AKT1/AKT2/AKT3 via Phosphatidylinositol-3,4,5-trisphosphate.
  PIK3CD group is linked to PDPK1/127563028 [PDPK1] (relation type not given).
  PDPK1/127563028 [PDPK1] activates AKT1/AKT2/AKT3 by phosphorylation.
  BCL10 binds MAP3K7.
  The complex of MALT1 + BCL10 + CARD11 activates IKBKG by ubiquitination.
  MAP2K7 activates MAP3K7 and MAPK10/MAPK9/MAPK8 by phosphorylation.
  MAPK10/MAPK9/MAPK8 activates FOS/JUN by phosphorylation.
  ICOS activates CD40LG and PIK3CD group.
  CD28 activates GRB2 and PIK3CD group.

[Genes]
  CD247 (127562947): T-cell surface glycoprotein CD3 zeta chain [K06453]
  CD4 (127564449): T-cell surface glycoprotein CD4 isoform X1 [K06454]
  CD8A (127547467): T-cell surface glycoprotein CD8 alpha chain isoform X1 [K06458]
  CD8B (127547469): T-cell surface glycoprotein CD8 beta chain [K06459]
  PTPRC (127562753): receptor-type tyrosine-protein phosphatase C isoform X1 [K06478; EC 3.1.3.48]
  LCK (127555504): tyrosine-protein kinase Lck [K05856; EC 2.7.10.2]
  FYN (127562100): tyrosine-protein kinase Fyn isoform X1 [K05703; EC 2.7.10.2]
  127545311: tyrosine-protein kinase ZAP-70 [K07360; EC 2.7.10.2]
  LCP2 (127550190): lymphocyte cytosolic protein 2 [K07361]
  LAT (127555820): linker for activation of T-cells family member 1 isoform X1 [K07362]
  ITK (127550133): tyrosine-protein kinase ITK/TSK [K07363; EC 2.7.10.2]
  TEC (127542033): tyrosine-protein kinase Tec [K07364; EC 2.7.10.2]
  NCK1 (127554232): cytoplasmic protein NCK1 isoform X1 [K07365]
  NCK2 (127553529): cytoplasmic protein NCK2 [K19862]
  VAV2 (127550959): guanine nucleotide exchange factor VAV2 isoform X1 [K05730]
  VAV1 (127544858): proto-oncogene vav [K05730]
  VAV3 (127559419): guanine nucleotide exchange factor VAV3 isoform X1 [K05730]
  GRAP2 (127538340): GRB2-related adapter protein 2 isoform X1 [K07366]
  GRB2 (127560474): growth factor receptor-bound protein 2 [K04364]
  PAK1 (127555038): serine/threonine-protein kinase PAK 1 [K04409; EC 2.7.11.1]
  PAK2 (127554201): serine/threonine-protein kinase PAK 2 isoform X1 [K04410; EC 2.7.11.1]
  PAK3 (127542476): serine/threonine-protein kinase PAK 3 isoform X1 [K05733; EC 2.7.11.1]
  PAK4 (127556142): serine/threonine-protein kinase PAK 4 isoform X1 [K05734; EC 2.7.11.1]
  PAK5 (127548496): serine/threonine-protein kinase PAK 5 [K05736; EC 2.7.11.1]
  PAK6 (127549223): LOW QUALITY PROTEIN: serine/threonine-protein kinase PAK 6 [K05735; EC 2.7.11.1]
  127541249: transforming protein RhoA-like isoform X1 [K04513]
  127549354: transforming protein RhoA-like [K04513]
  RHOA (127554850): transforming protein RhoA [K04513]
  127564730: cell division control protein 42 homolog [K04393]
  CDC42 (127555744): cell division control protein 42 homolog isoform X1 [K04393]
  DLG1 (127558287): disks large homolog 1 isoform X1 [K12076]
  MAPK11 (127538834): mitogen-activated protein kinase 11 [K04441; EC 2.7.11.24]
  MAPK12 (127538838): mitogen-activated protein kinase 12 [K04441; EC 2.7.11.24]
  MAPK13 (127561225): mitogen-activated protein kinase 13 [K04441; EC 2.7.11.24]
  MAPK14 (127561226): mitogen-activated protein kinase 14 isoform X1 [K04441; EC 2.7.11.24]
  PLCG1 (127550395): 1-phosphatidylinositol 4,5-bisphosphate phosphodiesterase gamma-1 isoform X1 [K01116; EC 3.1.4.11]
  PPP3CB (127551919): serine/threonine-protein phosphatase 2B catalytic subunit beta isoform isoform X1 [K04348; EC 3.1.3.16]
  PPP3CC (127548327): serine/threonine-protein phosphatase 2B catalytic subunit gamma isoform isoform X1 [K04348; EC 3.1.3.16]
  PPP3CA (127540919): protein phosphatase 3 catalytic subunit alpha isoform X1 [K04348; EC 3.1.3.16]
  PPP3R1 (127548157): calcineurin subunit B type 1 isoform X1 [K06268]
  NFATC1 (127544078): nuclear factor of activated T-cells, cytoplasmic 1 isoform X1 [K04446]
  NFATC2 (127548924): nuclear factor of activated T-cells, cytoplasmic 2 isoform X1 [K17332]
  NFATC3 (127547866): nuclear factor of activated T-cells, cytoplasmic 3 isoform X1 [K17333]
  SOS2 (127549759): son of sevenless [K03099]
  SOS1 (127547998): son of sevenless [K03099]
  RASGRP1 (127549211): RAS guanyl-releasing protein 1 [K04350]
  HRAS (127540068): GTPase HRas [K02833]
  127564364: ras-like protein [K07827]
  127564665: ras-like protein [K07827]
  KRAS (127564806): GTPase KRas isoform X1 [K07827]
  127564858: GTPase KRas-like [K07827]
  127564890: ras-like protein [K07827]
  127564892: GTPase NRas-like [K07827]
  127541495: ras-like protein [K07827]
  127537819: GTPase NRas-like [K07827]
  127537860: GTPase NRas-like [K07827]
  127538037: ras-like protein [K07827]
  127538119: ras-like protein [K07827]
  127538128: LOW QUALITY PROTEIN: ras-like protein [K07827]
  127538787: ras-like protein [K07827]
  127538953: ras-like protein [K07827]
  127539191: ras-like protein [K07827]
  127539349: GTPase NRas-like [K07827]
  127539435: ras-like protein [K07827]
  127539441: ras protein let-60-like [K07827]
  127541494: ras-like protein [K07828]
  NRAS (127559280): GTPase NRas [K07828]
  127538788: GTPase NRas-like [K07828]
  127538790: GTPase NRas-like [K07828]
  127538791: GTPase NRas-like [K07828]
  127538792: GTPase NRas-like [K07828]
  127538794: GTPase NRas-like [K07828]
  RAF1 (127552087): RAF proto-oncogene serine/threonine-protein kinase isoform X1 [K04366; EC 2.7.11.1]
  MAP2K1 (127551242): dual specificity mitogen-activated protein kinase kinase 1 [K04368; EC 2.7.12.2]
  MAP2K2 (127544950): dual specificity mitogen-activated protein kinase kinase 2 [K04369; EC 2.7.12.2]
  MAPK3 (127556083): mitogen-activated protein kinase 3 [K04371; EC 2.7.11.24]
  MAPK1 (127545795): mitogen-activated protein kinase 1 isoform X1 [K04371; EC 2.7.11.24]
  FOS (127549484): protein c-Fos [K04379]
  JUN (127563247): transcription factor Jun [K04448]
  PRKCQ (127538061): protein kinase C theta type [K18052; EC 2.7.11.13]
  CARD11 (127563675): caspase recruitment domain-containing protein 11 [K07367]
  BCL10 (127563045): B-cell lymphoma/leukemia 10 [K07368]
  MALT1 (127543466): mucosa-associated lymphoid tissue lymphoma translocation protein 1 isoform X1 [K07369; EC 3.4.22.-]
  MAP3K7 (127562007): mitogen-activated protein kinase kinase kinase 7 isoform X1 [K04427; EC 2.7.11.25]
  MAP2K7 (127545314): dual specificity mitogen-activated protein kinase kinase 7 isoform X1 [K04431; EC 2.7.12.2]
  MAPK10 (127542137): mitogen-activated protein kinase 10 isoform X1 [K04440; EC 2.7.11.24]
  MAPK9 (127550306): mitogen-activated protein kinase 9 isoform X1 [K04440; EC 2.7.11.24]
  MAPK8 (127551815): mitogen-activated protein kinase 8 isoform X1 [K04440; EC 2.7.11.24]
  IKBKB (127548272): inhibitor of nuclear factor kappa-B kinase subunit beta [K07209; EC 2.7.11.10]
  IKBKG (127542289): NF-kappa-B essential modulator isoform X1 [K07210]
  NFKB1 (127541094): nuclear factor NF-kappa-B p105 subunit isoform X1 [K02580]
  RELA (127540746): transcription factor p65 isoform X1 [K04735]
  NFKBIA (127549751): NF-kappa-B inhibitor alpha [K04734]
  NFKBIB (127556146): NF-kappa-B inhibitor beta [K02581]
  NFKBIE (127561799): NF-kappa-B inhibitor epsilon [K05872]
  CD28 (127553204): T-cell-specific surface glycoprotein CD28 [K06470]
  ICOS (127553205): inducible T-cell costimulator [K06713]
  CD40LG (127542334): CD40 ligand [K03161]
  PIK3R3 (127563398): phosphatidylinositol 3-kinase regulatory subunit gamma isoform X1 [K02649]
  PIK3R1 (127558297): phosphatidylinositol 3-kinase regulatory subunit alpha isoform X1 [K02649]
  PIK3R2 (127545225): phosphatidylinositol 3-kinase regulatory subunit beta [K02649]
  PIK3CD (127555896): phosphatidylinositol 4,5-bisphosphate 3-kinase catalytic subunit delta isoform [K00922; EC 2.7.1.153]
  PIK3CA (127552891): phosphatidylinositol 4,5-bisphosphate 3-kinase catalytic subunit alpha isoform isoform X1 [K00922; EC 2.7.1.153]
  PIK3CB (127554245): phosphatidylinositol 4,5-bisphosphate 3-kinase catalytic subunit beta isoform [K00922; EC 2.7.1.153]
  127563028: LOW QUALITY PROTEIN: 3-phosphoinositide-dependent protein kinase 1-like [K06276; EC 2.7.11.1]
  PDPK1 (127542756): 3-phosphoinositide-dependent protein kinase 1 isoform X1 [K06276; EC 2.7.11.1]
  AKT1 (127549861): RAC-alpha serine/threonine-protein kinase [K04456; EC 2.7.11.1]
  AKT2 (127556193): RAC-beta serine/threonine-protein kinase [K04456; EC 2.7.11.1]
  AKT3 (127559596): RAC-gamma serine/threonine-protein kinase isoform X1 [K04456; EC 2.7.11.1]
  MAP3K8 (127564555): mitogen-activated protein kinase kinase kinase 8 [K04415; EC 2.7.11.25]
  MAP3K14 (127560369): mitogen-activated protein kinase kinase kinase 14 [K04466; EC 2.7.11.25]
  GSK3B (127554112): glycogen synthase kinase-3 beta isoform X1 [K03083; EC 2.7.11.26]
  PDCD1 (127558338): programmed cell death protein 1 [K06744]
  CTLA4 (127553202): cytotoxic T-lymphocyte protein 4 [K06538]
  PTPN6 (127539233): tyrosine-protein phosphatase non-receptor type 6 isoform X1 [K05697; EC 3.1.3.48]
  127556035: tyrosine-protein phosphatase non-receptor type 11 [K07293; EC 3.1.3.48]
  PTPN11 (127545492): tyrosine-protein phosphatase non-receptor type 11 [K07293; EC 3.1.3.48]
  PPP2CA (127549824): serine/threonine-protein phosphatase 2A catalytic subunit alpha isoform [K04382; EC 3.1.3.16]
  PPP2CB (127539590): serine/threonine-protein phosphatase 2A catalytic subunit beta isoform [K04382; EC 3.1.3.16]
  127539655: serine/threonine-protein phosphatase 2A catalytic subunit beta isoform-like [K04382; EC 3.1.3.16]
  PPP2R1A (127556425): serine/threonine-protein phosphatase 2A 65 kDa regulatory subunit A alpha isoform [K03456]
  PPP2R1B (127554975): serine/threonine-protein phosphatase 2A 65 kDa regulatory subunit A beta isoform isoform X1 [K03456]
  PPP2R2B (127550069): serine/threonine-protein phosphatase 2A 55 kDa regulatory subunit B beta isoform isoform X1 [K04354]
  PPP2R2D (127552220): serine/threonine-protein phosphatase 2A 55 kDa regulatory subunit B delta isoform isoform X1 [K04354]
  PPP2R2A (127547333): serine/threonine-protein phosphatase 2A 55 kDa regulatory subunit B alpha isoform [K04354]
  PPP2R2C (127540860): protein phosphatase 2, regulatory subunit B, gamma isoform X1 [K04354]
  PPP2R3C (127549749): serine/threonine-protein phosphatase 2A regulatory subunit B'' subunit gamma isoform X1 [K11583]
  PPP2R3B (127553699): serine/threonine-protein phosphatase 2A regulatory subunit B'' subunit beta isoform X1 [K11583]
  PPP2R3A (127554225): serine/threonine-protein phosphatase 2A regulatory subunit B'' subunit alpha isoform X1 [K11583]
  PPP2R5A (127562576): serine/threonine-protein phosphatase 2A 56 kDa regulatory subunit alpha isoform isoform X1 [K11584]
  PPP2R5E (127549612): serine/threonine-protein phosphatase 2A 56 kDa regulatory subunit epsilon isoform isoform X1 [K11584]
  PPP2R5C (127549900): serine/threonine-protein phosphatase 2A 56 kDa regulatory subunit gamma isoform isoform X1 [K11584]
  PPP2R5B (127540094): serine/threonine-protein phosphatase 2A 56 kDa regulatory subunit beta isoform [K11584]
  PPP2R5D (127561763): serine/threonine-protein phosphatase 2A 56 kDa regulatory subunit delta isoform isoform X1 [K11584]
  CBLB (127554025): E3 ubiquitin-protein ligase CBL-B isoform X1 [K22517; EC 2.3.2.27]
  127541142: interleukin 2 [K05429]
  IL5 (127549848): interleukin-5 [K05428]
  IL10 (127561582): interleukin-10 [K05443]
  IFNG (127564234): interferon gamma [K04687]
  TNF (127559172): tumor necrosis factor superfamily, member 2 [K03156]
  CDK4 (127538222): cyclin-dependent kinase 4 [K02089; EC 2.7.11.22]

[Compounds on the reference map, across all species]
Calcium cation; Diacylglycerol; D-myo-Inositol 1,4,5-trisphosphate; Phosphatidylinositol-3,4,5-trisphosphate

[Related pathways]
  MAPK signaling pathway; Calcium signaling pathway; NF-kappa B signaling pathway; Ubiquitin mediated proteolysis; PI3K-Akt signaling pathway; Cell adhesion molecules; Regulation of actin cytoskeleton
